Vesicle trafficking > post-Golgi trafficking > target membrane fusion > membrane fusion complexes > Qa-type SNARE components > SYP4-group component
Secale cereale, MapMan bin assignment (PLAZA 5.0)

Identifier: 22.3.5.1.1.4
Parent bin: Vesicle trafficking > post-Golgi trafficking > target membrane fusion > membrane fusion complexes > Qa-type SNARE components

Genes assigned to this bin (2):
- GWHGASIY022624
- GWHGASIY022633
